A KEGG organism pathway
Organism: Rhizobium sullae (Prokaryotes > Bacteria > Alphaproteobacteria > Rhizobium)
Projected from a reference pathway through KEGG orthologs, so not all of it need apply to this organism.

## Reactions
Formaldehyde => Formate. Formaldehyde + NAD+ + H2O <=> Formate + NADH + H+ (R00604, EC 1.2.1.46). Catalysed by glutathione-independent formaldehyde dehydrogenase: fdhA (N2599_23900).
Chloroacetaldehyde => Chloroacetic acid. Chloroacetaldehyde + NAD+ + H2O <=> Chloroacetic acid + NADH + H+ (R05286, EC 1.2.1.3). Catalysed by aldehyde dehydrogenase (NAD+): N2599_27785.
Chloroacetic acid => Glycolate. Chloroacetic acid + H2O <=> Glycolate + Hydrochloric acid (R05287, EC 3.8.1.2). Catalysed by 2-haloacid dehalogenase: N2599_27815.
trans-3-Chloro-2-propene-1-ol => trans-3-Chloroallyl aldehyde. trans-3-Chloro-2-propene-1-ol + NAD+ <=> trans-3-Chloroallyl aldehyde + NADH + H+ (R05233, EC 1.1.1.1). Catalysed by alcohol dehydrogenase: N2599_03315; S-(hydroxymethyl)glutathione dehydrogenase / alcohol dehydrogenase: N2599_08070, N2599_31065; alcohol dehydrogenase, propanol-preferring: N2599_03315, adhP (N2599_25940), N2599_26145.
trans-3-Chloroallyl aldehyde => trans-3-Chloroacrylic acid. trans-3-Chloroallyl aldehyde + H2O <=> trans-3-Chloroacrylic acid + 2 H+ (R05237, EC 1.2.1.3). Catalysed by aldehyde dehydrogenase (NAD+): N2599_27785.
cis-3-Chloro-2-propene-1-ol => cis-3-Chloroallyl aldehyde. cis-3-Chloro-2-propene-1-ol + NAD+ <=> cis-3-Chloroallyl aldehyde + NADH + H+ (R05234, EC 1.1.1.1). Catalysed by alcohol dehydrogenase: N2599_03315; S-(hydroxymethyl)glutathione dehydrogenase / alcohol dehydrogenase: N2599_08070, N2599_31065; alcohol dehydrogenase, propanol-preferring: N2599_03315, adhP, N2599_26145.
cis-3-Chloroallyl aldehyde => cis-3-Chloroacrylic acid. cis-3-Chloroallyl aldehyde + H2O <=> cis-3-Chloroacrylic acid + 2 H+ (R05238, EC 1.2.1.3). Catalysed by aldehyde dehydrogenase (NAD+): N2599_27785.
Acetylene => Ethylene. Acetylene + Reduced ferredoxin + 2 H+ + ATP + H2O <=> Ethylene + Oxidized ferredoxin + ADP + Orthophosphate (R05496, EC 1.18.6.1). Catalysed by nitrogenase molybdenum-iron protein alpha chain: nifD (N2599_35420); nitrogenase iron protein NifH: nifH (N2599_35415); nitrogenase molybdenum-iron protein beta chain: nifK (N2599_35425).

The pathway described above: Chloroalkane and chloroalkene degradation - Rhizobium sullae
KEGG pathway rsul00625
Class: Metabolism > Xenobiotics biodegradation and metabolism
